One subsystem of EMBL GEMs Alcanivorax dieselolei B5, a genome-scale metabolic model of Alcanivorax dieselolei B5: 12 reactions and 19 genes.
The model file names no subsystems; reactions are grouped by the subsystem or pathway that their identifiers have in BiGG, VMH, KEGG or MetaCyc, so a group may be only a fragment of its pathway.

1. Oxoglutarate dehydrogenase (dihydrolipoamide S-succinyltransferase), EC 2.3.1.61
   CoA + S Succinyldihydrolipoamide -> Succinyl-CoA + Dihydrolipoamide  (cytosol)
   Genes: WP_014995018.1

2. Succinyl-CoA synthetase (ADP-forming), EC 6.2.1.5
   ATP + CoA + Succinate <-> ADP + Phosphate + Succinyl-CoA  (cytosol)
   Genes: WP_014995015.1 and WP_014995016.1

3. Fumarase, EC 4.2.1.2
   Fumarate + H2O <-> L-Malate  (cytosol)
   Genes: WP_014994922.1 or WP_014996752.1

4. Malate dehydrogenase, EC 1.1.1.37
   L-Malate + NAD+ <-> H+ + NADH + Oxaloacetate  (cytosol)
   Genes: WP_014994779.1

5. Citrate synthase, EC 2.3.3.3
   Acetyl-CoA + H2O + Oxaloacetate -> Citrate + CoA + H+  (cytosol)
   Genes: WP_014995024.1 or WP_014995423.1 or WP_041716931.1

6. Aconitase, EC 4.2.1.3
   Citrate <-> Isocitrate  (cytosol)
   Genes: WP_014994742.1 or WP_014995631.1

7. Aconitase (half-reaction B, Isocitrate hydro-lyase), EC 4.2.1.3
   Cis-Aconitate + H2O <-> Isocitrate  (cytosol)
   Genes: WP_014994742.1 or WP_014995631.1

8. Isocitrate dehydrogenase (NADP), EC 1.1.1.42
   Isocitrate + NADP+ <-> 2-Oxoglutarate + CO2 + NADPH  (cytosol)
   Genes: WP_014994327.1

9. 2-Oxogluterate dehydrogenase, EC 2.3.1.61
   2-Oxoglutarate + CoA + NAD+ -> CO2 + NADH + Succinyl-CoA  (cytosol)
   Genes: WP_014995017.1 and WP_014995018.1 and WP_014995019.1

10. Aconitase (half-reaction A, Citrate hydro-lyase), EC 4.2.1.3
   Citrate <-> Cis-Aconitate + H2O  (cytosol)
   Genes: WP_014994742.1 or WP_014995631.1

11. Citrate lyase, EC 4.1.3.6
   Citrate -> Acetate + Oxaloacetate  (cytosol)
   Genes: WP_014994360.1

12. Succinate dehydrogenase, EC 1.3.5.1
   FADH2 + Fumarate -> FAD + Succinate  (cytosol)
   Genes: WP_014995020.1 and WP_014995021.1 and WP_014995022.1 and WP_014995023.1

Genes: WP_014994742.1, WP_014995631.1, WP_014995018.1, WP_014995017.1, WP_014995019.1, WP_014994360.1, WP_014995024.1, WP_014995423.1, WP_041716931.1, WP_014994922.1, WP_014996752.1, WP_014994327.1, WP_014994779.1, WP_014995020.1, WP_014995021.1, WP_014995022.1, WP_014995023.1, WP_014995015.1, WP_014995016.1

Subsystem: Citric Acid Cycle